Isopentenyl diphosphate biosynthesis via DXP pathway in Streptomyces roseirectus

Class: Isoprenoid biosynthesis. Proteins placed by automatic annotation (unreviewed entries).

Sub-pathway: isopentenyl diphosphate from 1-deoxy-D-xylulose 5-phosphate
Step 1 of 6: 1-deoxy-D-xylulose-5-phosphate reductoisomerase (EC 1.1.1.267). Genes: dxr (IAG44_10675, A0A7H0IAQ0)
  2-C-methyl-D-erythritol 4-phosphate + NADP(+) = 1-deoxy-D-xylulose 5-phosphate + NADPH + H(+) [RHEA:13717]
Step 2 of 6: 2-C-methyl-D-erythritol 4-phosphate cytidylyltransferase (EC 2.7.7.60). Genes: ispD (IAG44_22345, A0A7H0IGG3)
  2-C-methyl-D-erythritol 4-phosphate + CTP + H(+) = 4-CDP-2-C-methyl-D-erythritol + diphosphate [RHEA:13429]
Step 3 of 6: 4-(cytidine 5'-diphospho)-2-C-methyl-D-erythritol kinase (EC 2.7.1.148). Genes: ispE (IAG44_24150, A0A7H0IHD4)
  4-CDP-2-C-methyl-D-erythritol + ATP = 4-CDP-2-C-methyl-D-erythritol 2-phosphate + ADP + H(+) [RHEA:18437]
Step 4 of 6: 2-C-methyl-D-erythritol 2,4-cyclodiphosphate synthase (EC 4.6.1.12). Genes: ispF (IAG44_22340, A0A7H0IGG2)
  4-CDP-2-C-methyl-D-erythritol 2-phosphate = 2-C-methyl-D-erythritol 2,4-cyclic diphosphate + CMP [RHEA:23864]
Step 5 of 6: (E)-4-hydroxy-3-methylbut-2-enyl-diphosphate synthase (flavodoxin) (EC 1.17.7.3). Genes: ispG (IAG44_06185, A0A7H0I8F5), ispG (IAG44_07855, A0A7H0I992), ispG (IAG44_10665, A0A7H0IAP8)
  (2E)-4-hydroxy-3-methylbut-2-enyl diphosphate + oxidized [flavodoxin] + H2O + 2 H(+) = 2-C-methyl-D-erythritol 2,4-cyclic diphosphate + reduced [flavodoxin] [RHEA:43604]
Step 6 of 6: 4-hydroxy-3-methylbut-2-enyl diphosphate reductase (EC 1.17.7.4). Genes: ispH (IAG44_07810, A0A7H0I985), ispH (IAG44_14015, A0A7H0ISI4)
  dimethylallyl diphosphate + 2 oxidized [2Fe-2S]-[ferredoxin] + H2O = (2E)-4-hydroxy-3-methylbut-2-enyl diphosphate + 2 reduced [2Fe-2S]-[ferredoxin] + 2 H(+) [RHEA:24825]
  isopentenyl diphosphate + 2 oxidized [2Fe-2S]-[ferredoxin] + H2O = (2E)-4-hydroxy-3-methylbut-2-enyl diphosphate + 2 reduced [2Fe-2S]-[ferredoxin] + 2 H(+) [RHEA:24488]
